Pathway: Pantothenate and CoA biosynthesis - Marinobacterium sp. LSUCC0821
KEGG pathway marl00770
Organism: Marinobacterium sp. LSUCC0821 (Prokaryotes > Bacteria > other Gammaproteobacteria > Marinobacterium)
Genes are placed on KEGG's reference pathway by orthology. The organism may not use every step.
Only part of this genome's gene assignments is listed here.
Class: Metabolism > Metabolism of cofactors and vitamins

Pantothenate biosynthesis, valine/L-aspartate => pantothenate (module M00119, partly present):
(1) L-Valine <=> 3-Methyl-2-oxobutanoic acid. L-Valine + 2-Oxoglutarate <=> 3-Methyl-2-oxobutanoic acid + L-Glutamate (R01214, EC 2.6.1.42). Catalysed by branched-chain amino acid aminotransferase: HH196_09490.
(2) 3-Methyl-2-oxobutanoic acid => 2-Dehydropantoate. 5,10-Methylenetetrahydrofolate + 3-Methyl-2-oxobutanoic acid + H2O <=> Tetrahydrofolate + 2-Dehydropantoate (R01226, EC 2.1.2.11). Catalysed by 3-methyl-2-oxobutanoate hydroxymethyltransferase: panB (HH196_07700).
(3) 2-Dehydropantoate <=> (R)-Pantoate. Reaction R02472.
(4) New starting compound: L-Aspartate => beta-Alanine. L-Aspartate <=> beta-Alanine + CO2 (R00489, EC 4.1.1.11). Catalysed by aspartate 1-decarboxylase: HH196_05110.
(5) (R)-Pantoate + beta-Alanine => Pantothenate. ATP + (R)-Pantoate + beta-Alanine <=> AMP + Diphosphate + Pantothenate (R02473, EC 6.3.2.1). Catalysed by pantoate--beta-alanine ligase: HH196_07705.

Further reactions:
- D-4'-Phosphopantothenate => (R)-4'-Phosphopantothenoyl-L-cysteine. CTP + D-4'-Phosphopantothenate + L-Cysteine <=> CMP + Diphosphate + (R)-4'-Phosphopantothenoyl-L-cysteine (R04231, EC 6.3.2.5). Catalysed by phosphopantothenoylcysteine decarboxylase / phosphopantothenate---cysteine ligase: coaBC (HH196_08720).
- (R)-4'-Phosphopantothenoyl-L-cysteine => Pantetheine 4'-phosphate. (R)-4'-Phosphopantothenoyl-L-cysteine <=> Pantetheine 4'-phosphate + CO2 (R03269, EC 4.1.1.36). Catalysed by phosphopantothenoylcysteine decarboxylase / phosphopantothenate---cysteine ligase: coaBC.
- Pantetheine 4'-phosphate <=> Dephospho-CoA. ATP + Pantetheine 4'-phosphate <=> Diphosphate + Dephospho-CoA (R03035, EC 2.7.7.3). Catalysed by pantetheine-phosphate adenylyltransferase: coaD (HH196_08650).
- Dephospho-CoA => CoA. ATP + Dephospho-CoA <=> ADP + CoA (R00130, EC 2.7.1.24). Catalysed by dephospho-CoA kinase: HH196_05765.
- Pantetheine 4'-phosphate <=> Dephospho-CoA. Dephospho-CoA + H2O <=> Pantetheine 4'-phosphate + AMP (R03036, EC 3.6.1.9). Catalysed by nucleoside triphosphate diphosphatase: mazG (HH196_00865).
- CoA + Apo-[acyl-carrier protein] => Acyl-carrier protein + Adenosine 3',5'-bisphosphate. CoA + Apo-[acyl-carrier protein] <=> Adenosine 3',5'-bisphosphate + Acyl-carrier protein (R01625, EC 2.7.8.7). Catalysed by holo-[acyl-carrier protein] synthase: HH196_00850.
- Pyruvate => (S)-2-Acetolactate. (S)-2-Acetolactate + CO2 <=> 2 Pyruvate (R00226, EC 2.2.1.6). Catalysed by acetolactate synthase I/II/III large subunit: HH196_11455; acetolactate synthase I/III small subunit: ilvN (HH196_11460).
- (S)-2-Acetolactate => (R)-2,3-Dihydroxy-3-methylbutanoate. (R)-2,3-Dihydroxy-3-methylbutanoate + NADP+ <=> (S)-2-Acetolactate + NADPH + H+ (R04439, EC 1.1.1.86). Catalysed by ketol-acid reductoisomerase: ilvC (HH196_11500).
- (R)-2,3-Dihydroxy-3-methylbutanoate => 3-Methyl-2-oxobutanoic acid. (R)-2,3-Dihydroxy-3-methylbutanoate <=> 3-Methyl-2-oxobutanoic acid + H2O (R04441, EC 4.2.1.9). Catalysed by dihydroxy-acid dehydratase: ilvD (HH196_09420).

Modules complete in this genome:
- Valine/isoleucine biosynthesis, pyruvate => valine / 2-oxobutanoate => isoleucine (M00019)
